Lipoprotein biosynthesis (signal peptide cleavage) in Sphingomonas desiccabilis

Class: Protein modification. Proteins placed by automatic annotation (unreviewed entries).

Other members. Genes: lspA (EO081_09940, A0A4Q2IPQ6)
